Organism: Miscanthus sinensis
Source: MapMan bin assignment (PLAZA 5.0)

Genes assigned to this bin (2):
- Misin01G264600
- Misin02G255200

MapMan bin: RNA biosynthesis > organelle machinery > RNA polymerase activities > plastid-encoded RNA polymerase (PEP) complex > regulatory co-factor components > component TAC18
Identifier: 15.6.1.2.3.8
Parent bin: RNA biosynthesis > organelle machinery > RNA polymerase activities > plastid-encoded RNA polymerase (PEP) complex > regulatory co-factor components
